Galactose metabolism in Hallerella succinigenes

Class: Carbohydrate metabolism. Proteins placed by automatic annotation (unreviewed entries).

Member: UDP-glucose 4-epimerase (EC 5.1.3.2). Genes: BGX16_1176 (A0A2M9A671)
  UDP-alpha-D-glucose = UDP-alpha-D-galactose [RHEA:22168]
